A KEGG organism pathway
Organism: Campylobacter geochelonis (Prokaryotes > Bacteria > Campylobacterota > Campylobacter)
Projected from a reference pathway through KEGG orthologs, so not all of it need apply to this organism.

Interactions and regulation (reference wiring, genes placed by orthology):
beta-Lactam antibiotics inhibits pbpA, mrdA, ftsI and the complex of cmeB + cmeA + cmeC/CGEO_1208 [tolC].

Genes:
cmeA (CGEO_0170): multidrug efflux system CmeABC, periplasmic fusion protein CmeA [K03585]
cmeB (CGEO_0171): multidrug efflux system CmeABC, inner membrane drug transporter CmeB [K18138]
cmeC (CGEO_0172): multidrug efflux system CmeABC, outer membrane lipoprotein CmeC [K18139]
CGEO_1208: type I secretion system outer membrane protein, TolC family [K12340]
pbpA (CGEO_0621): penicillin-binding protein 1A [K05366; EC 2.4.99.28, 3.4.16.4]
mrdA (CGEO_1379): penicillin-binding protein 2 [K05515; EC 3.4.16.4]
ftsI (CGEO_0628): cell division protein FtsI / penicillin-binding protein [K03587; EC 3.4.16.4]

This pathway is beta-Lactam resistance - Campylobacter geochelonis.
KEGG pathway cgeo01501
Class: Human Diseases > Drug resistance: antimicrobial
